L-proline degradation into L-glutamate in Mycobacterium gordonae

Class: Amino-acid degradation. Proteins placed by automatic annotation (unreviewed entries).

Sub-pathway: L-glutamate from L-proline
Step 1 of 2: proline dehydrogenase (EC 1.5.5.2). Genes: AWC08_11130 (A0A1X1V8N8), AWC08_33555 (A0A1X1VZ67)
  L-proline + a quinone = (S)-1-pyrroline-5-carboxylate + a quinol + H(+) [RHEA:23784]
Step 2 of 2: L-glutamate gamma-semialdehyde dehydrogenase (EC 1.2.1.88). Genes: AWC08_11135 (A0A1X1V8S1)
  L-glutamate 5-semialdehyde + NAD(+) + H2O = L-glutamate + NADH + 2 H(+) [RHEA:30235]
